Bacteriochlorophyll biosynthesis (light-independent) in Thiocapsa rosea

Class: Porphyrin-containing compound metabolism. Proteins placed by automatic annotation (unreviewed entries).

Member: ferredoxin:protochlorophyllide reductase (ATP-dependent) (EC 1.3.7.7). Genes: bchB (BDD21_0735, A0A495V1T4), bchL (BDD21_0733, A0A495V403), bchN (BDD21_0736, A0A495V479)
  chlorophyllide a + oxidized 2[4Fe-4S]-[ferredoxin] + 2 ADP + 2 phosphate = protochlorophyllide a + reduced 2[4Fe-4S]-[ferredoxin] + 2 ATP + 2 H2O [RHEA:28202]
